# Rsl1d1
Organism: Mus musculus (translated from human by orthology)
Identifier: Q8BVY0
Protein name: Ribosomal L1 domain-containing protein 1

Regulation collected from pathway and interaction resources:
- Map3k14 (Mitogen-activated protein kinase kinase kinase 14) acts on Rsl1d1 [PhosphoPoint, SPIKE; PMID 14743216, 17145710]
- Signalling regulators without a cited paper, each acts on Rsl1d1: Aurkb [PhosphoSite]
- Ar (Androgen receptor) regulates transcription of Rsl1d1 [HTRIdb; PMID 20610535]
- Phosphorylation at Thr314 by Aurkb [PhosphoSite]
- Binding partners, no direction known: Cnbp [HINT, SPIKE; PMID 17353931, 33961781, 17145710]